Organism: Thiothrix subterranea Ku-5, genome GCF_016772315.1 (Gammaproteobacteria); 14 of 15 orthologous groups of one pathway present.

- NuoB, NADH:ubiquinone oxidoreductase 20 kD subunit (chain B) or related Fe-S oxidoreductase (COG0377; EC 7.1.1.2): HMY34_RS03595 (WP_202717941.1, 158 aa)
- NuoD, NADH:ubiquinone oxidoreductase 49 kD subunit (chain D) (COG0649; EC 7.1.1.2): HMY34_RS03585 (WP_202717939.1, 417 aa)
- NuoK, NADH:ubiquinone oxidoreductase subunit 11 or 4L (chain K) (COG0713; EC 7.1.1.2): HMY34_RS03550 (WP_093069533.1, 101 aa)
- NuoA, NADH:ubiquinone oxidoreductase subunit 3 (chain A) (COG0838; EC 7.1.1.2): HMY34_RS03600 (WP_093069518.1, 118 aa)
- NuoJ, NADH:ubiquinone oxidoreductase subunit 6 (chain J) (COG0839; EC 7.1.1.2): HMY34_RS03555 (WP_202717935.1, 199 aa)
- NuoC, NADH:ubiquinone oxidoreductase 27 kD subunit (chain C) (COG0852; EC 7.1.1.2): HMY34_RS03590 (WP_202717940.1, 237 aa)
- NuoH, NADH:ubiquinone oxidoreductase subunit 1 (chain H) (COG1005; EC 7.1.1.2): HMY34_RS03565 (WP_202717936.1, 356 aa)
- NuoN, NADH:ubiquinone oxidoreductase subunit 2 (chain N) (COG1007; EC 7.1.1.2): HMY34_RS03535 (WP_202717932.1, 478 aa)
- NuoM, NADH:ubiquinone oxidoreductase subunit 4 (chain M) (COG1008; EC 7.1.1.2): HMY34_RS03540 (WP_202717933.1, 513 aa), HMY34_RS10950 (WP_202715533.1, 497 aa), HMY34_RS10955 (WP_202715534.1, 511 aa), HMY34_RS10980 (WP_228287825.1, 473 aa)
- NuoL, Membrane H+-translocase/NADH:ubiquinone oxidoreductase subunit 5 (chain L)/Multisubunit Na+/H+ antiporter, MnhA subunit (COG1009; EC 7.1.1.2): HMY34_RS01060 (WP_202717325.1, 940 aa), HMY34_RS03545 (WP_202717934.1, 671 aa), HMY34_RS10960 (WP_202715535.1, 519 aa), HMY34_RS10970 (WP_202715537.1, 518 aa)
- NuoG, NADH dehydrogenase/NADH:ubiquinone oxidoreductase 75 kD subunit (chain G) (COG1034; EC 7.1.1.2): HMY34_RS03570 (WP_202717937.1, 768 aa)
- NuoI, Formate hydrogenlyase subunit 6/NADH:ubiquinone oxidoreductase 23 kD subunit (chain I) (COG1143; EC 7.1.1.2): HMY34_RS03560 (WP_093069530.1, 163 aa), HMY34_RS06855 (WP_202718523.1, 83 aa), HMY34_RS13335 (WP_202715962.1, 103 aa)
- NuoF, NADH:ubiquinone oxidoreductase, NADH-binding 51 kD subunit (chain F) (COG1894; EC 7.1.1.2): HMY34_RS03575 (WP_202717938.1, 426 aa)
- NuoE, NADH:ubiquinone oxidoreductase 24 kD subunit (chain E) (COG1905; EC 7.1.1.2): HMY34_RS03580 (WP_228287971.1, 173 aa)
Not found in this genome: NDUFA12 (COG3761)

Pathway or system: NADH dehydrogenase.
